One subsystem of EMBL GEMs Epibacterium ulvae U95, a genome-scale metabolic model of Epibacterium ulvae U95: 13 reactions and 15 genes.
The model file names no subsystems; reactions are grouped by the subsystem or pathway that their identifiers have in BiGG, VMH, KEGG or MetaCyc, so a group may be only a fragment of its pathway.

1. Aspartate kinase, EC 2.7.2.4
   L-Aspartate + ATP <-> 4-Phospho-L-aspartate + ADP  (cytosol)
   Genes: WP_090216211.1

2. Aspartate-semialdehyde dehydrogenase, EC 1.2.1.11
   L-Aspartate 4-semialdehyde + NADP+ + Phosphate <-> 4-Phospho-L-aspartate + H+ + NADPH  (cytosol)
   Genes: WP_090218993.1

3. L-allo-threonine dehydrogenase, EC 1.1.1.381
   L-Allo-threonine + NADP+ <-> L-2-Amino-3-oxobutanoate + H+ + NADPH  (cytosol)
   Genes: WP_090219523.1

4. Homoserine dehydrogenase (NADPH), EC 1.1.1.3
   L-Homoserine + NADP+ <-> L-Aspartate 4-semialdehyde + H+ + NADPH  (cytosol)
   Genes: WP_090218612.1

5. Dihydrodipicolinate synthase
   L-Aspartate 4-semialdehyde + Pyruvate -> 2,3-Dihydrodipicolinate + H+ + 2 H2O  (cytosol)
   Genes: WP_090218259.1 or WP_090220024.1

6. Dihydrodipicolinate reductase (NADPH), EC 1.3.1.26
   2,3-Dihydrodipicolinate + H+ + NADPH -> NADP+ + 2,3,4,5-Tetrahydrodipicolinate  (cytosol)
   Genes: WP_090219124.1

7. Tetrahydrodipicolinate succinylase, EC 2.3.1.117
   H2O + Succinyl-CoA + 2,3,4,5-Tetrahydrodipicolinate -> CoA + N-Succinyl-2-L-amino-6-oxoheptanedioate  (cytosol)
   Genes: WP_090220273.1

8. Succinyldiaminopimelate transaminase, EC 2.6.1.17
   2-Oxoglutarate + N-Succinyl-LL-2,6-diaminoheptanedioate <-> L-Glutamate + N-Succinyl-2-L-amino-6-oxoheptanedioate  (cytosol)
   Genes: WP_090216015.1 or WP_090219073.1

9. Homoserine kinase, EC 2.7.1.39
   ATP + L-Homoserine -> ADP + H+ + O-Phospho-L-homoserine  (cytosol)

10. Threonine synthase, EC 4.2.3.1
   H2O + O-Phospho-L-homoserine -> Phosphate + L-Threonine  (cytosol)
   Genes: WP_090219650.1

11. Succinyl-diaminopimelate desuccinylase, EC 3.5.1.18
   H2O + N-Succinyl-LL-2,6-diaminoheptanedioate -> LL-2,6-Diaminoheptanedioate + Succinate  (cytosol)
   Genes: WP_090220278.1 or WP_090220981.1

12. Diaminopimelate epimerase, EC 5.1.1.7
   LL-2,6-Diaminoheptanedioate <-> Meso-2,6-Diaminoheptanedioate  (cytosol)
   Genes: WP_090218868.1

13. Diaminopimelate decarboxylase, EC 4.1.1.20
   Meso-2,6-Diaminoheptanedioate + H+ -> CO2 + L-Lysine  (cytosol)
   Genes: WP_090214911.1

Subsystem: Threonine and Lysine Metabolism